Thiamine diphosphate biosynthesis in Pseudomonas tructae

Class: Cofactor biosynthesis. Proteins placed by automatic annotation (unreviewed entries).

Sub-pathway: thiamine phosphate from 4-amino-2-methyl-5-diphosphomethylpyrimidine and 4-methyl-5-(2-phosphoethyl)-thiazole
Step 1 of 1: thiamine phosphate synthase (EC 2.5.1.3). Genes: thiE (EXN22_24160, A0A411MP75)
  4-methyl-5-(2-phosphooxyethyl)-thiazole + 4-amino-2-methyl-5-(diphosphooxymethyl)pyrimidine + H(+) = thiamine phosphate + diphosphate [RHEA:22328]
  2-[(2R,5Z)-2-carboxy-4-methylthiazol-5(2H)-ylidene]ethyl phosphate + 4-amino-2-methyl-5-(diphosphooxymethyl)pyrimidine + 2 H(+) = thiamine phosphate + CO2 + diphosphate [RHEA:47844]
  2-(2-carboxy-4-methylthiazol-5-yl)ethyl phosphate + 4-amino-2-methyl-5-(diphosphooxymethyl)pyrimidine + 2 H(+) = thiamine phosphate + CO2 + diphosphate [RHEA:47848]

Sub-pathway: thiamine diphosphate from thiamine phosphate
Step 1 of 1: thiamine-phosphate kinase (EC 2.7.4.16). Genes: thiL (EXN22_24530, A0A411MPI8)
  thiamine phosphate + ATP = thiamine diphosphate + ADP [RHEA:15913]

Not placed at a step:
Member: tRNA uracil 4-sulfurtransferase (EC 2.8.1.4). Genes: thiI (EXN22_03260, A0A411MD40)
  [ThiI sulfur-carrier protein]-S-sulfanyl-L-cysteine + a uridine in tRNA + 2 reduced [2Fe-2S]-[ferredoxin] + ATP + H(+) = [ThiI sulfur-carrier protein]-L-cysteine + a 4-thiouridine in tRNA + 2 oxidized [2Fe-2S]-[ferredoxin] + AMP + diphosphate [RHEA:24176]
  [ThiS sulfur-carrier protein]-C-terminal Gly-Gly-AMP + S-sulfanyl-L-cysteinyl-[cysteine desulfurase] + AH2 = [ThiS sulfur-carrier protein]-C-terminal-Gly-aminoethanethioate + L-cysteinyl-[cysteine desulfurase] + A + AMP + 2 H(+) [RHEA:43340]
Member: phosphomethylpyrimidine synthase (EC 4.1.99.17). Genes: thiC (EXN22_03855, A0A411MDN9)
  5-amino-1-(5-phospho-beta-D-ribosyl)imidazole + S-adenosyl-L-methionine = 4-amino-2-methyl-5-(phosphooxymethyl)pyrimidine + CO + 5'-deoxyadenosine + formate + L-methionine + 3 H(+) [RHEA:24840]
Member: thiazole synthase (EC 2.8.1.10). Genes: thiG (EXN22_02840, A0A411MCV4)
  [ThiS sulfur-carrier protein]-C-terminal-Gly-aminoethanethioate + 2-iminoacetate + 1-deoxy-D-xylulose 5-phosphate = [ThiS sulfur-carrier protein]-C-terminal Gly-Gly + 2-[(2R,5Z)-2-carboxy-4-methylthiazol-5(2H)-ylidene]ethyl phosphate + 2 H2O + H(+) [RHEA:26297]
Member: aminopyrimidine aminohydrolase (EC 3.5.99.2). Genes: EXN22_13525 (A0A411MIK5), tenA (EXN22_13520, A0A411MIU5)
  4-amino-5-aminomethyl-2-methylpyrimidine + H2O = 4-amino-5-hydroxymethyl-2-methylpyrimidine + NH4(+) [RHEA:31799]
  thiamine + H2O = 5-(2-hydroxyethyl)-4-methylthiazole + 4-amino-5-hydroxymethyl-2-methylpyrimidine + H(+) [RHEA:17509]
Other members. Genes: thiO (EXN22_23520, A0A411MNW6), EXN22_24155 (A0A411MP48)
